# Bacterial chemotaxis - Butyrivibrio proteoclasticus
KEGG pathway bpb02030
Organism: Butyrivibrio proteoclasticus (Prokaryotes > Bacteria > Clostridia > Butyrivibrio)
Derived from the reference map by orthology, which does not show that the pathway is active here.
Class: Cellular Processes > Cell motility

Chemotaxis is the process by which cells sense chemical gradients in their environment and then move towards more favorable conditions. In chemotaxis, events at the receptors control autophosphorylation of the CheA histidine kinase, and the phosphohistidine is the substrate for the response regulator CheY, which catalyzes the transfer of the phosphoryl group to a conserved aspartate. The resulting CheY-P can interact with the switch mechanism in the motor. This interaction causes a change in behavior, such as in direction or speed of rotation of flagella.

Interactions and regulation (reference wiring, genes placed by orthology):
* cheA activates bpr_I2493 [cheY] group (bpr_I2493 [cheY], bpr_I2059 [cheY], bpr_I1984 [cheY], bpr_III239 [cheY]), cheB and cheW by phosphorylation.
* cheB activates and inhibits mcpE group (mcpE, mcpN, mcpG, mcpK, mcpH, mcpF, mcpC, mcpA, mcpI, mcpD, mcpB, mcpL) by demethylation.
* mcpE group activates the complex of bpr_III048 [cheW]/bpr_I1386 [cheW] + cheA.
* bpr_I2493 [cheY] group acts indirectly on the complex of fliY/bpr_I2101 [fliN] + fliM + fliG.
* bpr_I2493 [cheY] group dissociates from bpr_I1387 [cheC].
* bpr_I1387 [cheC] binds cheD.
* cheD activates mcpE group.
* The complex of fliY/bpr_I2101 [fliN] + fliM + fliG acts indirectly on the complex of motA + motB.
* cheR activates and inhibits mcpE group by methylation.
* fliY/bpr_I2101 [fliN] inhibits bpr_I2493 [cheY] group by dephosphorylation.
* D-Ribose activates bpr_III212 [rbsB]/bpr_I1169 [rbsB]/bpr_I0909 [rbsB].
* D-Galactose activates bpr_I0881 [mglB].

Genes:
* mcpE (bpr_I0793): methyl-accepting chemotaxis protein McpE [K03406]
* mcpN (bpr_I0136): methyl-accepting chemotaxis protein McpN [K03406]
* mcpG (bpr_I1044): methyl-accepting chemotaxis protein McpG [K03406]
* mcpK (bpr_I1155): methyl-accepting chemotaxis protein McpK [K03406]
* mcpH (bpr_I1043): methyl-accepting chemotaxis protein McpH [K03406]
* mcpF (bpr_I1205): methyl-accepting chemotaxis protein McpF [K03406]
* mcpC (bpr_I1088): methyl-accepting chemotaxis protein McpC [K03406]
* mcpA (bpr_I1298): methyl-accepting chemotaxis protein McpA [K03406]
* mcpI (bpr_I1683): methyl-accepting chemotaxis protein McpI [K03406]
* mcpD (bpr_III051): methyl-accepting chemotaxis protein McpD [K03406]
* mcpB (bpr_I1970): methyl-accepting chemotaxis protein McpB [K03406]
* mcpL (bpr_I2117): methyl-accepting chemotaxis protein McpL [K03406]
* bpr_III212: sugar ABC transporter substrate-binding protein [K10439]
* bpr_I1169: sugar ABC transporter substrate-binding protein [K10439]
* bpr_I0909: sugar ABC transporter substrate-binding protein [K10439]
* bpr_I0881: sugar ABC transporter substrate-binding protein [K10540]
* cheA (bpr_I1385): chemotaxis histidine kinase CheA [K03407; EC 2.7.13.3]
* bpr_III048: chemotaxis protein CheW family [K03408]
* bpr_I1386: chemotaxis protein CheW family [K03408]
* bpr_I2493: response regulator domain-containing protein [K03413]
* bpr_I2059: response regulator domain-containing protein [K03413]
* bpr_I1984: response regulator domain-containing protein [K03413]
* bpr_III239: response regulator domain-containing protein [K03413]
* bpr_I1387: chemotaxis protein CheC family [K03410]
* cheB (bpr_I1384): chemotaxis-specific methylesterase CheB [K03412; EC 3.1.1.61, 3.5.1.44]
* cheW (bpr_I1237): chemotaxis protein CheW [K03415]
* cheD (bpr_I1388): chemotaxis protein CheD [K03411; EC 3.5.1.44]
* cheR (bpr_I2033): chemotaxis protein methyltransferase CheR [K00575; EC 2.1.1.80]
* fliG (bpr_I1359): flagellar motor switch protein FliG [K02410]
* fliM (bpr_I1373): flagellar motor switch protein FliM [K02416]
* fliY (bpr_I1374): flagellar motor switch protein FliY [K02417]
* bpr_I2101: chemotaxis protein CheC family [K02417]
* motA (bpr_I1370): flagellar motor protein MotA [K02556]
* motB (bpr_I1371): flagellar motor protein MotB [K02557]
